# Multiple Self-healing Palmoplantar Carcinoma

Organism: Mus musculus
Source: Rat Genome Database disease ontology annotations
Evidence codes: ISO sequence orthology

Genes annotated directly (1):
- Nlrp1a (NLR family, pyrin domain containing 1A): ISO from OMIM; ISO from ClinVar PMID:25741868

Identifier: DOID:9007939
Synonyms: CIDED; corneal intraepithelial dyskeratosis and ectodermal dysplasia; CORNEAL INTRAEPITHELIAL DYSKERATOSIS-PALMOPLANTAR HYPERKERATOSIS-LARYNGEAL DYSKERATOSIS SYNDROME; MSPC
Parent terms: is a keratoacanthoma; is a Skin Abnormalities; is a Conjunctival Neoplasms
